Organism: Aspergillus eucalypticola CBS 122712. Proteins placed by automatic annotation (unreviewed entries).

Sub-pathway: betaine aldehyde from choline (monooxygenase route)
Step 1 of 1: choline monooxygenase (EC 1.14.15.7). Genes: BO83DRAFT_373289 (A0A317UL95), BO83DRAFT_363380 (A0A317VBK3), BO83DRAFT_435359 (A0A317VY75)
  choline + 2 reduced [2Fe-2S]-[ferredoxin] + O2 + 2 H(+) = betaine aldehyde hydrate + 2 oxidized [2Fe-2S]-[ferredoxin] + H2O [RHEA:17769]

Pathway: betaine biosynthesis via choline pathway (amine and polyamine biosynthesis) in Aspergillus eucalypticola CBS 122712.
